Organism: Neisseria weixii. Proteins placed by automatic annotation (unreviewed entries).

Sub-pathway: CDP-diacylglycerol from sn-glycerol 3-phosphate
Step 2 of 3: 1-acylglycerol-3-phosphate O-acyltransferase (EC 2.3.1.51). Genes: EGK74_01355 (A0A3N4N5R5)
  a 1-acyl-sn-glycero-3-phosphate + an acyl-CoA = a 1,2-diacyl-sn-glycero-3-phosphate + CoA [RHEA:19709]
Step 3 of 3: phosphatidate cytidylyltransferase (EC 2.7.7.41). Genes: EGK74_06745 (A0A3N4MTH6)
  a 1,2-diacyl-sn-glycero-3-phosphate + CTP + H(+) = a CDP-1,2-diacyl-sn-glycerol + diphosphate [RHEA:16229]

Pathway: CDP-diacylglycerol biosynthesis (phospholipid metabolism) in Neisseria weixii.
